Organism: Clostridium drakei. Proteins placed by automatic annotation (unreviewed entries).

Sub-pathway: N-formimidoyl-L-glutamate from L-histidine
Step 1 of 3: histidine ammonia-lyase (EC 4.3.1.3). Genes: hutH (B9W14_01370, A0A2U8DKF4)
  L-histidine = trans-urocanate + NH4(+) [RHEA:21232]
Step 2 of 3: urocanate hydratase (EC 4.2.1.49). Genes: B9W14_01355 (A0A2U8DKC4)
  4-imidazolone-5-propanoate = trans-urocanate + H2O [RHEA:13101]
Step 3 of 3: imidazolonepropionase (EC 3.5.2.7). Genes: hutI (B9W14_01360, A0A2U8DKH4)
  4-imidazolone-5-propanoate + H2O = N-formimidoyl-L-glutamate [RHEA:23660]

Sub-pathway: L-glutamate from N-formimidoyl-L-glutamate (hydrolase route)
Step 1 of 1: formimidoylglutamase (EC 3.5.3.8). Genes: hutG (B9W14_19595, A0A2U8DV21)
  N-formimidoyl-L-glutamate + H2O = formamide + L-glutamate [RHEA:22492]

Not placed at a step:
Other members. Genes: B9W14_01350 (A0A2U8DL44)

Pathway: L-histidine degradation into L-glutamate (amino-acid degradation) in Clostridium drakei.
